# Nucleotide metabolism > purines > extracellular ATP > ATP exporter (ANT1)

Organism: Lactuca sativa
Source: MapMan bin assignment (PLAZA 5.0)

Genes assigned to this bin (1):
- Lsat_1_v5_gn_3_25061

Identifier: 6.1.6.1
Parent bin: Nucleotide metabolism > purines > extracellular ATP
